Pathway: Proteasome - Euzebya pacifica
KEGG pathway euz03050
Organism: Euzebya pacifica (Prokaryotes > Bacteria > Actinomycetota > Euzebya)
Genes are placed on KEGG's reference pathway by orthology. The organism may not use every step.
Class: Genetic Information Processing > Folding, sorting and degradation

The proteasome is a protein-destroying apparatus involved in many essential cellular functions, such as regulation of cell cycle, cell differentiation, signal transduction pathways, antigen processing for appropriate immune responses, stress signaling, inflammatory responses, and apoptosis. It is capable of degrading a variety of cellular proteins in a rapid and timely fashion and most substrate proteins are modified by ubiquitin before their degradation by the proteasome. The proteasome is a large protein complex consisting of a proteolytic core called the 20S particle and ancillary factors that regulate its activity in various ways. The most common form is the 26S proteasome containing one 20S core particle and two 19S regulatory particles that enable the proteasome to degrade ubiquitinated proteins by an ATP-dependent mechanism. Another form is the immunoproteasome containing two 11S regulatory particles, PA28 alpha and PA28 beta, which are induced by interferon gamma under the conditions of intensified immune response. Other regulatory particles include PA28 gamma and PA200. Although PA28 gamma also belongs to a family of activators of the 20S proteasome, it is localized within the nucleus and forms a homoheptamer. PA28 gamma has been implicated in the regulation of cell cycle progression and apoptosis. PA200 has been identified as a large nuclear protein that stimulates proteasomal hydrolysis of peptides.

## Genes
- DVS28_a2574: Proteasome subunit alpha, bacterial [K03432; EC 3.4.25.1]
- DVS28_a2573: Proteasome subunit beta, bacterial [K03433; EC 3.4.25.1]
